L-valine biosynthesis in Alitibacter langaaensis DSM 22999

Class: Amino-acid biosynthesis. Proteins placed by automatic annotation (unreviewed entries).

Sub-pathway: L-valine from pyruvate
Step 1 of 4: acetolactate synthase (EC 2.2.1.6). Genes: C8D76_10964 (A0A2U0SP30), C8D76_10965 (A0A2U0SP32), C8D76_10648 (A0A2U0T6J7)
  2 pyruvate + H(+) = (2S)-2-acetolactate + CO2 [RHEA:25249]
Step 2 of 4: ketol-acid reductoisomerase (NADP(+)) (EC 1.1.1.86); ketol-acid reductoisomerase [NAD(P)(+)] (EC 1.1.1.383). Genes: ilvC (C8D76_1022, A0A2U0TCF8)
  (2R)-2,3-dihydroxy-3-methylbutanoate + NADP(+) = (2S)-2-acetolactate + NADPH + H(+) [RHEA:22068]
  (2R,3R)-2,3-dihydroxy-3-methylpentanoate + NADP(+) = (S)-2-ethyl-2-hydroxy-3-oxobutanoate + NADPH + H(+) [RHEA:13493]
Step 3 of 4: dihydroxy-acid dehydratase (EC 4.2.1.9). Genes: ilvD (C8D76_10645, A0A2U0T6J8)
  (2R,3R)-2,3-dihydroxy-3-methylpentanoate = (S)-3-methyl-2-oxopentanoate + H2O [RHEA:27694]
  (2R)-2,3-dihydroxy-3-methylbutanoate = 3-methyl-2-oxobutanoate + H2O [RHEA:24809]
Step 4 of 4: branched-chain-amino-acid transaminase (EC 2.6.1.42). Genes: C8D76_103173 (A0A2U0TAL5)
  L-valine + 2-oxoglutarate = 3-methyl-2-oxobutanoate + L-glutamate [RHEA:24813]
  L-leucine + 2-oxoglutarate = 4-methyl-2-oxopentanoate + L-glutamate [RHEA:18321]
  L-isoleucine + 2-oxoglutarate = (S)-3-methyl-2-oxopentanoate + L-glutamate [RHEA:24801]
